Protein lipoylation via exogenous pathway in Tetragenococcus muriaticus 3MR10-3

Class: Protein modification. Proteins placed by automatic annotation (unreviewed entries).

Sub-pathway: protein N(6)-(lipoyl)lysine from lipoate
Step 1 of 2: lipoate--protein ligase (EC 6.3.1.20). Genes: TMU3MR103_0686 (A0A091C559), TMU3MR103_0562 (A0A091C5L9)
  L-lysyl-[lipoyl-carrier protein] + (R)-lipoate + ATP = N(6)-[(R)-lipoyl]-L-lysyl-[lipoyl-carrier protein] + AMP + diphosphate + H(+) [RHEA:49288]
